Type IV secretion system in Luteolibacter luteus G-1-1-1

Genome GCF_012913485.1 (Verrucomicrobiota); 1 of 18 orthologous groups present.

- VirJ, Type IV secretion/DNA transfer system protein VirJ (COG3946): HHL09_RS21455 (WP_169456699.1, 833 aa)
Not found in this genome: VirB1 (COG6031), VirB2 (COG3838), VirB3 (COG3702), VirB4 (COG3451), VirB5 (COG6032), VirB6 (COG3704), VirB7 (COG6033), VirB8 (COG3736), VirB9 (COG3504), VirB10 (COG2948), VirB11 (COG0630), VirD2 (COG3843), VirD4 (COG3505), TraF (COG4959), TrbD (COG5268), TrbF (COG3701), TrbL (COG3846)
